16bestgem Desmarestia herbacea MALE: TCA cycle VII (acetate-producers)
Organism: Desmarestia herbacea
4 reactions and 12 genes.

reaction | equation | compartment | EC | gene rule | PMID
CITSYN-RXN: Citrate oxaloacetate-lyase ((pro-3S)-CH2COO- -> acetyl-CoA) | acetyl-CoA + H2O + oxaloacetate -> citrate + coenzyme A + H+ | cytosol | - | (D_herbacea_M_contig6_13239_1) or (D_herbacea_M_contig400_10310_1) | -
FUMHYDR-RXN: (S)-Malate hydro-lyase | (S)-malate <-> fumarate + H2O | cytosol | - | (D_herbacea_M_contig539_12458_1) or (D_herbacea_M_contig15_2860_1) or (D_herbacea_M_contig10_309_1) or (D_herbacea_M_contig66_13798_1) | -
RXN-14971 | an electron-transfer quinone + succinate <-> an electron-transfer quinol + fumarate | cytosol | - | (D_herbacea_M_contig33_8841_1) or (D_herbacea_M_contig493_11679_1) or (D_herbacea_M_contig542_12575_1) or (D_herbacea_M_contig470_11448_1) or (D_herbacea_M_contig20_5181_1) | -
ISOCITDEH-RXN: IDH (ambiguous) | D-threo-isocitrate + NADP+ <-> 2-oxoglutarate + CO2 + NADPH | cytosol | - | D_herbacea_M_contig2_4988_1 | -

Genes: D_herbacea_M_contig6_13239_1, D_herbacea_M_contig400_10310_1, D_herbacea_M_contig539_12458_1, D_herbacea_M_contig15_2860_1, D_herbacea_M_contig10_309_1, D_herbacea_M_contig66_13798_1, D_herbacea_M_contig2_4988_1, D_herbacea_M_contig33_8841_1, D_herbacea_M_contig493_11679_1, D_herbacea_M_contig542_12575_1, D_herbacea_M_contig470_11448_1, D_herbacea_M_contig20_5181_1